Reactions with no subsystem in unclassified Christensenellaceae-Catabacteriaceae (metagenomic species pangenome msp_1072) (part 1 of 2)
Subsystem of Gut microbiome atlas model msp_1072, a genome-scale metabolic model of unclassified Christensenellaceae-Catabacteriaceae (metagenomic species pangenome msp_1072). It holds 379 reactions.

reaction | equation | compartment | EC | gene rule | PMID
CoA:NAD+ oxidoreductase | NADH + H+ + CoA-disulfide → NAD + 2 CoA | cytosol | 1.8.1.14 | - | -
Triphosphate phosphohydrolase | Phosphate + PPi → H2O + Triphosphate | cytosol | 3.6.1.25, 3.6.1.1 | - | -
ATP:polyphosphate phosphotransferase | ADP + H+ + Triphosphate → ATP + PPi | cytosol | 2.7.4.1 | - | -
Adenosine 3',5'-bisphosphate 3'(2')-phosphohydrolase | H2O + Adenosine 3-5-bisphosphate → Phosphate + AMP + H+ | cytosol | 3.1.3.7 | - | -
S-Adenosyl-L-homocysteine aminohydrolase | NH3 + S-Inosyl-L-homocysteine → H2O + S-Adenosyl-homocysteine + H+ | cytosol | 3.5.4.28 | - | -
uroporphyrinogen methyltransferase | 2 S-Adenosyl-L-methionine + UroporphyrinogenIII ⇌ 2 S-Adenosyl-homocysteine + 4 H+ + Sirohydrochlorin | cytosol | 2.1.1.107 | - | -
sirohydrochlorin ferrochelatase | Fe2+ + Sirohydrochlorin ⇌ 2 H+ + Siroheme | cytosol | - | - | -
Biomass_Bacteria | 54.613 H2O + 59.98 ATP + 0.001787 NAD + 4.5e-05 NADH + 0.000335 NADPH + 0.000112 NADP + 0.000168 CoA + 0.01128 NH3 + 0.000223 FAD + 0.000223 Pyridoxal phosphate + 0.000223 S-Adenosyl-L-methionine + 0.000279 Acetyl-CoA + 0.2557 L-Glutamate + 0.000223 Heme + 0.003008 Mn2+ + 0.5953 Glycine + 0.003008 Zn2+ + 0.4991 L-Alanine + 0.2091 GTP + 0.3334 L-Lysine + 0.2342 L-Aspartate + 0.000223 GSH + 0.00376 Sulfate + 0.2874 L-Arginine + 0.1298 CTP + 0.2557 L-Glutamine + 0.2097 L-Serine + 0.000223 TPP + 0.003008 Cu2+ + 0.1493 L-Methionine + 0.1401 UTP + 0.004512 Ca2+ + 0.05523 L-Tryptophan + 0.18 L-Phenylalanine + 0.134 L-Tyrosine + 3.1e-05 Malonyl-CoA + 9.8e-05 Succinyl-CoA + 0.08899 L-Cysteine + 0.000223 Tetrahydrofolate + 0.004512 Cl- + 0.4378 L-Leucine + 0.02481 dATP + 0.03327 Putrescine + 0.0921 L-Histidine + 0.000223 5-10-Methylenetetrahydrofolate + 0.2148 L-Proline + 0.2342 L-Asparagine + 0.003008 Co2+ + 0.4119 L-Valine + 0.2465 L-Threonine + 0.000223 10-Formyltetrahydrofolate + 0.000223 Chorismate + 0.000223 Riboflavin + 0.02561 dGTP + 0.007519 Mg + 0.006744 Spermidine + 0.2823 L-Isoleucine + 0.000223 5-Methyltetrahydrofolate + 0.02561 dCTP + 0.02481 TTP + 0.000223 Siroheme + 5.5e-05 Bactoprenyl diphosphate + 0.006767 Fe2+ + 0.006767 fe3 + 0.001345 two linked disacharide tripeptide murein units (uncrosslinked, middle of chain) + 0.000605 two disacharide linked murein units, tripeptide crosslinked tetrapeptide (A2pm->D-ala) (middle of chain) + 0.005381 two linked disacharide tetrapeptide murein units (uncrosslinked, middle of chain) + 0.005448 two disacharide linked murein units, tetrapeptide corsslinked tetrapeptide (A2pm->D-ala) (middle of chain) + 0.000673 three disacharide linked murein units (tetrapeptide crosslinked tetrapeptide (A2pm->D-ala) & tetrapeptide corsslinked tetrapeptide (A2pm->D-ala)) (middle of chain) → 59.81 ADP + 58.8062 Phosphate + 0.7498 PPi + 59.81 H+ + Biomass | cytosol | - | - | -
ATP:D-fructose 6-phosphotransferase | ATP + D-Fructose → ADP + D-fructose-6-phosphate | cytosol | 2.7.1.1, 2.7.1.4 | - | -
Pyrophosphate:D-fructose-6-phosphate 1-phosphotransferase | PPi + D-fructose-6-phosphate → Phosphate + H+ + D-fructose-1,6-bisphosphate | cytosol | 2.7.1.90 | - | -
CTP:D-fructose-6-phosphate 1-phosphotransferase | CTP + D-fructose-6-phosphate → CDP + D-fructose-1,6-bisphosphate | cytosol | 2.7.1.11 | - | -
CTP:pyruvate O2-phosphotransferase | Phosphoenolpyruvate + CDP → Pyruvate + CTP | cytosol | 2.7.1.40 | - | -
Cystathionine L-homocysteine-lyase (deaminating) | H2O + Cystathionine ⇌ NH3 + Pyruvate + Homocysteine | cytosol | 4.4.1.8 | - | -
2-Acetolactate pyruvate-lyase (carboxylating) | TPP + ALCTT ⇌ Pyruvate + 2-Hydroxyethyl-ThPP | cytosol | 2.2.1.6 | - | -
rxn05938 | CoA + Pyruvate + Oxidizedferredoxin → CO2 + Acetyl-CoA + H+ + Reducedferredoxin | cytosol | 1.2.7.1 | - | -
Acetyl-CoA:citrate CoA-transferase | Acetyl-CoA + Citrate ⇌ Acetate + (3S)-Citryl-CoA | cytosol | 2.8.3.10 | - | -
Acetyl-CoA:maltose O-acetyltransferase | Acetyl-CoA + Maltose → CoA + Acetyl-maltose | cytosol | 2.3.1.79 | - | -
Acetyl-CoA:kanamycin-B N6'-acetyltransferase | Acetyl-CoA + Bekanamycin → CoA + H+ + N6'-Acetylkanamycin-B | cytosol | 2.3.1.82 | - | -
Acetyl-CoA:chloramphenicol O3-acetyltransferase | Acetyl-CoA + Chloramphenicol → CoA + Chloramphenicol 3-acetate | cytosol | 2.3.1.28 | - | -
Acyl-CoA:beta-D-galactoside 6-acetyltransferase | Acetyl-CoA + beta-D-Galactoside → CoA + 6-Acetyl-beta-D-galactoside | cytosol | 2.3.1.18 | - | -
Acetyl-CoA:carbon-dioxide ligase (ADP-forming) | Acetyl-CoA + Carboxybiotin-carboxyl-carrier protein → Malonyl-CoA + Holo-[carboxylase] | cytosol | 6.4.1.2 | - | -
biotin-carboxyl-carrier-protein:carbon-dioxide ligase (ADP-forming) | ATP + H2CO3 + Holo-[carboxylase] ⇌ ADP + Phosphate + H+ + Carboxybiotin-carboxyl-carrier protein | cytosol | 6.3.4.14 | - | -
D-glucose O-acetyltransferase | Acetyl-CoA + D-Glucose → CoA + 6-Acetyl-D-glucose | cytosol | 2.3.1.79 | - | -
Spermidine acetyltransferase (N8) | Acetyl-CoA + Spermidine → CoA + H+ + N8-Acetylspermidine | cytosol | 2.3.1.57 | - | -
Spermidine acetyltransferase (spermine) | 2 Acetyl-CoA + Spermine → 2 CoA + 2 H+ + N1,N12-Diacetylspermine | cytosol | 2.3.1.57 | - | -
Ferredoxin:NADP+ oxidoreductase | NADP + H+ + Reducedferredoxin ⇌ NADPH + Oxidizedferredoxin | cytosol | 1.18.1.2 | - | -
Reduced ferredoxin:H+ oxidoreductase | 2 Oxidizedferredoxin + H2 → 2 H+ + 2 Reducedferredoxin | cytosol | 1.12.7.2 | - | -
2-oxoglutarate synthase (rev) | CO2 + H+ + Succinyl-CoA + Reducedferredoxin ⇌ CoA + 2-Oxoglutarate + Oxidizedferredoxin | cytosol | 1.2.7.3 | - | -
4-Hydroxy-L-glutamate:2-oxoglutarate aminotransferase | 2-Oxoglutarate + 4-Hydroxy-L-glutamate ⇌ L-Glutamate + 4-Hydroxy-2-oxoglutarate | cytosol | 2.6.1.23, 2.6.1.1 | - | -
10-Formyltetrahydrofolate:L-glutamate ligase (ADP-forming) | ATP + L-Glutamate + 10-Formyltetrahydrofolate → ADP + Phosphate + H+ + 10-Formyl-THF-L-glutamate | cytosol | 6.3.2.12, 6.3.2.17 | - | -
10-Formyltetrahydrofolyl L-glutamate:L-glutamate gamma-ligase | ATP + L-Glutamate + 10-Formyl-THF-L-glutamate → ADP + Phosphate + H+ + 10-Formyl-THF-polyglutamate | cytosol | 6.3.2.17 | - | -
D-Lysine:2-oxoglutarate aminotransferase | 2-Oxoglutarate + D-Lysine ⇌ L-Glutamate + 2-Oxo-6-aminocaproate | cytosol | 2.6.1.21 | - | -
rxn11732 | NADH + 2-Oxoglutarate + H+ → NAD + 2-Hydroxyglutarate | cytosol | 1.1.1.95 | - | -
2-oxobutanoate:ferredoxin 2-oxidoreductase (CoA-propionylating) | CoA + 2-Oxobutyrate + Oxidizedferredoxin ⇌ CO2 + H+ + Propionyl-CoA + Reducedferredoxin | cytosol | 1.2.7.1, 1.2.7.2 | - | -
3-(indol-3-yl)pyruvate:ferredoxin oxidoreductase | CO2 + H+ + S-2-(Indol-3-yl)acetyl-CoA + Reducedferredoxin → CoA + Indolepyruvate + Oxidizedferredoxin | cytosol | 1.2.7.8 | - | -
PDH2 | CoA + Pyruvate + FMN + H+ → CO2 + Acetyl-CoA + FMNH2 | cytosol | 1.2.7.1 | - | -
TMDSf | 5-10-Methylenetetrahydrofolate + dUMP + FMNH2 ⇌ FMN + Tetrahydrofolate + dTMP | cytosol | 2.1.1.45 | - | -
4-oxalcitromalate aldolase | 4-oxalcitromalate ⇌ Pyruvate + Oxaloacetate | cytosol | 4.1.3.17 | - | -
rxn90004 | Pyruvate + dCTP ⇌ Phosphoenolpyruvate + dCDP | cytosol | 2.7.1.40 | - | -
UTP:pyruvate O2-phosphotransferase | UDP + Phosphoenolpyruvate → Pyruvate + UTP | cytosol | 2.7.1.40 | - | -
rxn90005 | Pyruvate + TTP ⇌ Phosphoenolpyruvate + dTDP | cytosol | 2.7.1.40 | - | -
ITP:pyruvate O2-phosphotransferase | Phosphoenolpyruvate + IDP → Pyruvate + ITP | cytosol | 2.7.1.40 | - | -
ITP:D-fructose-6-phosphate 1-phosphotransferase | ITP + D-fructose-6-phosphate → IDP + D-fructose-1,6-bisphosphate | cytosol | 2.7.1.11 | - | -
ITP:Sedoheptulose 7-phosphate 1-phosphotransferase | ITP + Sedoheptulose7-phosphate → IDP + Sedoheptulose 1,7-bisphosphate | cytosol | 2.7.1.11 | - | -
UTP:D-fructose-6-phosphate 1-phosphotransferase | UTP + D-fructose-6-phosphate → UDP + D-fructose-1,6-bisphosphate | cytosol | 2.7.1.11 | - | -
UTP:Sedoheptulose 7-phosphate 1-phosphotransferase | UTP + Sedoheptulose7-phosphate → UDP + Sedoheptulose 1,7-bisphosphate | cytosol | 2.7.1.11 | - | -
L-aspartate:NAD+ oxidoreductase (deaminating) | NADH + NH3 + Oxaloacetate + H+ → H2O + NAD + L-Aspartate | cytosol | 1.4.1.21 | - | -
L-aspartate:NADP+ oxidoreductase (deaminating) | NADPH + NH3 + Oxaloacetate + H+ → H2O + NADP + L-Aspartate | cytosol | 1.4.1.21 | - | -
(S)-2-Aceto-2-hydroxybutanoate pyruvate-lyase (carboxylating) | 2-Oxobutyrate + 2-Hydroxyethyl-ThPP → TPP + 2-Aceto-2-hydroxybutanoate | cytosol | 2.2.1.6 | - | -
D-xylulose-5-phosphate:thiamin diphosphate | TPP + D-Xylulose5-phosphate ⇌ Glyceraldehyde3-phosphate + 2-(1,2-Dihydroxyethyl)-TPP | cytosol | 2.2.1.1, 2.2.1.3 | - | -
D-Sedoheptulose-7-phosphate:thiamin diphosphate | TPP + Sedoheptulose7-phosphate ⇌ ribose-5-phosphate + 2-(1,2-Dihydroxyethyl)-TPP | cytosol | 2.2.1.1 | - | -
CTP:Sedoheptulose 7-phosphate 1-phosphotransferase | CTP + Sedoheptulose7-phosphate → CDP + Sedoheptulose 1,7-bisphosphate | cytosol | 2.7.1.11 | - | -
CDP-diacylglycerol synthetase (n-C12:0) | CTP + 1,2-didodecanoyl-sn-glycerol 3-phosphate ⇌ PPi + CDP-1,2-didodecanoylglycerol | cytosol | 2.7.7.41 | - | -
Phosphatidylglycerol synthase (n-C12:0) | Glycerol-3-phosphate + CDP-1,2-didodecanoylglycerol ⇌ CMP + Phosphatidylglycerophosphate didodecanoyl | cytosol | 2.7.8.5 | - | -
CDP-diacylglycerol synthetase (n-C14:0) | CTP + 1,2-ditetradecanoyl-sn-glycerol 3-phosphate ⇌ PPi + CDP-1,2-ditetradecanoylglycerol | cytosol | 2.7.7.41 | - | -
Phosphatidylglycerol synthase (n-C14:0) | Glycerol-3-phosphate + CDP-1,2-ditetradecanoylglycerol ⇌ CMP + Phosphatidylglycerophosphate ditetradecanoyl | cytosol | 2.7.8.5 | - | -
CDP-diacylglycerol synthetase (n-C14:1) | CTP + 1,2-ditetradec-7-enoyl-sn-glycerol 3-phosphate ⇌ PPi + CDP-1,2-ditetradec-7-enoylglycerol | cytosol | 2.7.7.41 | - | -
Phosphatidylglycerol synthase (n-C14:1) | Glycerol-3-phosphate + CDP-1,2-ditetradec-7-enoylglycerol ⇌ CMP + Phosphatidylglycerophosphate ditetradec-7-enoyl | cytosol | 2.7.8.5 | - | -
CDP-diacylglycerol synthetase (n-C16:0) | CTP + 1,2-dihexadecanoyl-sn-glycerol 3-phosphate ⇌ PPi + CDP-1,2-dihexadecanoylglycerol | cytosol | 2.7.7.41 | - | -
Phosphatidylglycerol synthase (n-C16:0) | Glycerol-3-phosphate + CDP-1,2-dihexadecanoylglycerol → CMP + Phosphatidylglycerophosphate dihexadecanoyl | cytosol | 2.7.8.5 | - | -
CDP-diacylglycerol synthetase (n-C16:1) | CTP + 1,2-dihexadec-9-enoyl-sn-glycerol 3-phosphate ⇌ PPi + CDP-1,2-dihexadec-9-enoylglycerol | cytosol | 2.7.7.41 | - | -
Phosphatidylglycerol synthase (n-C16:1) | Glycerol-3-phosphate + CDP-1,2-dihexadec-9-enoylglycerol ⇌ CMP + Phosphatidylglycerophosphate dihexadec-9-enoyl | cytosol | 2.7.8.5 | - | -
CDP-diacylglycerol synthetase (n-C18:0) | CTP + 1,2-dioctadecanoyl-sn-glycerol 3-phosphate ⇌ PPi + CDP-1,2-dioctadecanoylglycerol | cytosol | 2.7.7.41 | - | -
Phosphatidylglycerol synthase (n-C18:0) | Glycerol-3-phosphate + CDP-1,2-dioctadecanoylglycerol ⇌ CMP + Phosphatidylglycerophosphate dioctadecanoyl | cytosol | 2.7.8.5 | - | -
CDP-diacylglycerol synthetase (n-C18:1) | CTP + 1,2-dioctadec-11-enoyl-sn-glycerol 3-phosphate ⇌ PPi + CDP-1,2-dioctadec-11-enoylglycerol | cytosol | 2.7.7.41 | - | -
Phosphatidylglycerol synthase (n-C18:1) | Glycerol-3-phosphate + CDP-1,2-dioctadec-11-enoylglycerol ⇌ CMP + Phosphatidylglycerophosphate dioctadec-11-enoyl | cytosol | 2.7.8.5 | - | -
ribonucleoside-triphosphate reductase (CTP) (flavodoxin) | CTP + flavodoxin (reduced) ⇌ H2O + dCTP + flavodoxin (oxidized) | cytosol | - | - | -
flavodoxin reductase (NADPH) | NADPH + H+ + flavodoxin (oxidized) ⇌ NADP + flavodoxin (reduced) | cytosol | 1.18.1.2 | - | -
ribonucleoside-triphosphate reductase (ATP) (flavodoxin) | ATP + flavodoxin (reduced) ⇌ H2O + dATP + flavodoxin (oxidized) | cytosol | - | - | -
rxn90003 | H+ + dATP + 3-Phosphoglycerate ⇌ dADP + 1,3-Bisphospho-D-glycerate | cytosol | 2.7.2.3 | - | -
rxn90002 | H+ + 3-Phosphoglycerate + dGTP ⇌ 1,3-Bisphospho-D-glycerate + dGDP | cytosol | 2.7.2.3 | - | -
phosphopantothenate-cysteine ligase | CTP + L-Cysteine + 4-phosphopantothenate → Phosphate + H+ + CDP + (R)-4'-Phosphopantothenoyl-L-cysteine | cytosol | 6.3.2.5 | - | -
isoheptadecanoyl-phosphatidate cytidylyltransferase | CTP + 1,2-diisoheptadecanoyl-sn-glycerol 3-phosphate ⇌ PPi + CDP-1,2-diisoheptadecanoylglycerol | cytosol | 2.7.7.41 | - | -
isoheptadecanoyl-CDPdiacylglycerol:sn-glycerol-3-phosphate 3-phosphatidyltransferase | Glycerol-3-phosphate + CDP-1,2-diisoheptadecanoylglycerol → CMP + Diisoheptadecanoylphosphatidylglycerophosphate | cytosol | 2.7.8.5 | - | -
anteisoheptadecanoyl-phosphatidate cytidylyltransferase | CTP + 1,2-dianteisoheptadecanoyl-sn-glycerol 3-phosphate ⇌ PPi + CDP-1,2-dianteisoheptadecanoylglycerol | cytosol | 2.7.7.41 | - | -
anteisoheptadecanoyl-CDPdiacylglycerol:sn-glycerol-3-phosphate 3-phosphatidyltransferase | Glycerol-3-phosphate + CDP-1,2-dianteisoheptadecanoylglycerol → CMP + Dianteisoheptadecanoylphosphatidylglycerophosphate | cytosol | 2.7.8.5 | - | -
isotetradecanoyl-phosphatidate cytidylyltransferase | CTP + 1,2-diisotetradecanoyl-sn-glycerol 3-phosphate ⇌ PPi + CDP-1,2-diisotetradecanoylglycerol | cytosol | 2.7.7.41 | - | -
isotetradecanoyl-CDPdiacylglycerol:sn-glycerol-3-phosphate 3-phosphatidyltransferase | Glycerol-3-phosphate + CDP-1,2-diisotetradecanoylglycerol → CMP + Diisotetradecanoylphosphatidylglycerophosphate | cytosol | 2.7.8.5 | - | -
isopentadecanoyl-phosphatidate cytidylyltransferase | CTP + 1,2-diisopentadecanoyl-sn-glycerol 3-phosphate ⇌ PPi + CDP-1,2-diisopentadecanoylglycerol | cytosol | 2.7.7.41 | - | -
isopentadecanoyl-CDPdiacylglycerol:sn-glycerol-3-phosphate 3-phosphatidyltransferase | Glycerol-3-phosphate + CDP-1,2-diisopentadecanoylglycerol → CMP + Diisopentadecanoylphosphatidylglycerophosphate | cytosol | 2.7.8.5 | - | -
anteisopentadecanoyl-phosphatidate cytidylyltransferase | CTP + 1,2-dianteisopentadecanoyl-sn-glycerol 3-phosphate ⇌ PPi + CDP-1,2-dianteisopentadecanoylglycerol | cytosol | 2.7.7.41 | - | -
anteisopentadecanoyl-CDPdiacylglycerol:sn-glycerol-3-phosphate 3-phosphatidyltransferase | Glycerol-3-phosphate + CDP-1,2-dianteisopentadecanoylglycerol → CMP + Dianteisopentadecanoylphosphatidylglycerophosphate | cytosol | 2.7.8.5 | - | -
isohexadecanoyl-phosphatidate cytidylyltransferase | CTP + 1,2-diisohexadecanoyl-sn-glycerol 3-phosphate ⇌ PPi + CDP-1,2-diisohexadecanoylglycerol | cytosol | 2.7.7.41 | - | -
isohexadecanoyl-CDPdiacylglycerol:sn-glycerol-3-phosphate 3-phosphatidyltransferase | Glycerol-3-phosphate + CDP-1,2-diisohexadecanoylglycerol → CMP + Diisohexadecanoylphosphatidylglycerophosphate | cytosol | 2.7.8.5 | - | -
D-Mannose-6-phosphate ketol-isomerase | D-mannose-6-phosphate ⇌ D-fructose-6-phosphate | cytosol | 5.3.1.8 | - | -
trans-1,2-dihydrobenzene-1,2-diol:NADP+ oxidoreductase | NADP + trans-1,2-Dihydrobenzene-1,2-diol → NADPH + H+ + Catechol | cytosol | 1.3.1.20 | - | -
Glycerophosphodiester glycerophosphohydrolase | H2O + Glycerophosphodiester → Alcohol + Glycerol-3-phosphate | cytosol | 3.1.4.46 | - | -
G3POA_BS | Glycerol-3-phosphate + 0.1 Palmitoyl-CoA + 0.03 strcoa + 0.03 Myristoyl-CoA + 0.07 fa11coa + 0.17 fa12coa + 0.01 fa1coa + 0.2 fa3coa + 0.34 fa4coa + 0.05 fa6coa ⇌ CoA + 0.01 1ag3p_BS | cytosol | 2.3.1.15 | - | -
glycerol-3-phosphate O-acyltransferase | Glycerol-3-phosphate + 0.1 Palmitoyl-CoA + 0.03 strcoa + 0.03 Myristoyl-CoA + 0.07 Iso-C17:0 CoA + 0.17 Anteiso-C17:0 CoA + 0.01 Iso-C14:0 CoA + 0.2 Iso-C15:0 CoA + 0.34 Anteiso-C15:0 CoA + 0.05 Iso-C16:0 CoA ⇌ CoA + 0.01 1ag3p_BS | cytosol | 2.3.1.15 | - | -
glycerol-3-phosphate acyltransferase (C12:0) | Glycerol-3-phosphate + Dodecanoyl-ACP → ACP + 1-dodecanoyl-sn-glycerol 3-phosphate | cytosol | 2.3.1.15 | - | -
1-tetradec-7-enoyl-sn-glycerol 3-phosphate O-acyltransferase (n-C14:1) | Tetradecenoyl-ACP + 1-tetradec-7-enoyl-sn-glycerol 3-phosphate ⇌ ACP + 1,2-ditetradec-7-enoyl-sn-glycerol 3-phosphate | cytosol | 2.3.1.51 | - | -
1-octadec-7-enoyl-sn-glycerol 3-phosphate O-acyltransferase (n-C18:1) | Octadecenoyl-ACP + 1-octadec-11-enoyl-sn-glycerol 3-phosphate ⇌ ACP + 1,2-dioctadec-11-enoyl-sn-glycerol 3-phosphate | cytosol | 2.3.1.51 | - | -
glycerol-3-phosphate acyltransferase (C14:1) | Glycerol-3-phosphate + Tetradecenoyl-ACP ⇌ ACP + 1-tetradec-7-enoyl-sn-glycerol 3-phosphate | cytosol | 2.3.1.15 | - | -
glycerol-3-phosphate acyltransferase (C18:1) | Glycerol-3-phosphate + Octadecenoyl-ACP ⇌ ACP + 1-octadec-11-enoyl-sn-glycerol 3-phosphate | cytosol | 2.3.1.15 | - | -
Lysophospholipase L1 (2-acylglycerophosphotidate, n-C18:1) (periplasm) | H2O + 1-octadec-11-enoyl-sn-glycerol 3-phosphate → H+ + Glycerol-3-phosphate + octadecenoate | cytosol | 3.1.1.5 | - | -
glycerol-3-phosphate acyltransferase (C14:0) | Glycerol-3-phosphate + Myristoyl-ACP → ACP + 1-tetradecanoyl-sn-glycerol 3-phosphate | cytosol | 2.3.1.15 | - | -
1-tetradecanoyl-sn-glycerol 3-phosphate O-acyltransferase (n-C14:0) | Myristoyl-ACP + 1-tetradecanoyl-sn-glycerol 3-phosphate → ACP + 1,2-ditetradecanoyl-sn-glycerol 3-phosphate | cytosol | 2.3.1.51 | - | -
Lysophospholipase L1 (2-acylglycerophosphotidate, n-C14:0) (periplasm) | H2O + 1-tetradecanoyl-sn-glycerol 3-phosphate → H+ + Glycerol-3-phosphate + Myristic acid | cytosol | 3.1.1.5 | - | -
glycerol-3-phosphate acyltransferase (C16:0) | Glycerol-3-phosphate + Palmitoyl-ACP → ACP + 1-hexadecanoyl-sn-glycerol 3-phosphate | cytosol | 2.3.1.15 | - | -
1-hexadecanoyl-sn-glycerol 3-phosphate O-acyltransferase (n-C16:0) | Palmitoyl-ACP + 1-hexadecanoyl-sn-glycerol 3-phosphate → ACP + 1,2-dihexadecanoyl-sn-glycerol 3-phosphate | cytosol | 2.3.1.51 | - | -
Lysophospholipase L1 (2-acylglycerophosphotidate, n-C16:0) (periplasm) | H2O + 1-hexadecanoyl-sn-glycerol 3-phosphate → H+ + Glycerol-3-phosphate + Palmitate | cytosol | 3.1.1.5 | - | -
glycerol-3-phosphate acyltransferase (C16:1) | Glycerol-3-phosphate + Hexadecenoyl-ACP → ACP + 1-hexadec-9-enoyl-sn-glycerol 3-phosphate | cytosol | 2.3.1.15 | - | -
1-hexadec-7-enoyl-sn-glycerol 3-phosphate O-acyltransferase (n-C16:1) | Hexadecenoyl-ACP + 1-hexadec-9-enoyl-sn-glycerol 3-phosphate → ACP + 1,2-dihexadec-9-enoyl-sn-glycerol 3-phosphate | cytosol | 2.3.1.51 | - | -
Lysophospholipase L1 (2-acylglycerophosphotidate, n-C16:1) (periplasm) | H2O + 1-hexadec-9-enoyl-sn-glycerol 3-phosphate → H+ + Glycerol-3-phosphate + hexadecenoate | cytosol | 3.1.1.5 | - | -
glycerol-3-phosphate acyltransferase (C18:0) | Glycerol-3-phosphate + Octadecanoyl-ACP → ACP + 1-octadecanoyl-sn-glycerol 3-phosphate | cytosol | 2.3.1.15 | - | -
1-octadecanoyl-sn-glycerol 3-phosphate O-acyltransferase (n-C18:0) | Octadecanoyl-ACP + 1-octadecanoyl-sn-glycerol 3-phosphate → ACP + 1,2-dioctadecanoyl-sn-glycerol 3-phosphate | cytosol | 2.3.1.51 | - | -
Lysophospholipase L1 (2-acylglycerophosphotidate, n-C18:0) (periplasm) | H2O + 1-octadecanoyl-sn-glycerol 3-phosphate → H+ + Glycerol-3-phosphate + ocdca | cytosol | 3.1.1.5 | - | -
palmitoyl-glycerol-3-phosphate O-acyltransferase | Glycerol-3-phosphate + Palmitoyl-CoA → CoA + 1-hexadecanoyl-sn-glycerol 3-phosphate | cytosol | 2.3.1.15 | - | -
palmitoyl-1-acylglycerol-3-phosphate O-acyltransferase | Palmitoyl-CoA + 1-hexadecanoyl-sn-glycerol 3-phosphate → CoA + 1,2-dihexadecanoyl-sn-glycerol 3-phosphate | cytosol | 2.3.1.51 | - | -
myristoyl-glycerol-3-phosphate O-acyltransferase | Glycerol-3-phosphate + Myristoyl-CoA → CoA + 1-tetradecanoyl-sn-glycerol 3-phosphate | cytosol | 2.3.1.15 | - | -
myristoyl-1-acylglycerol-3-phosphate O-acyltransferase | Myristoyl-CoA + 1-tetradecanoyl-sn-glycerol 3-phosphate → CoA + 1,2-ditetradecanoyl-sn-glycerol 3-phosphate | cytosol | 2.3.1.51 | - | -
isoheptadecanoyl-glycerol-3-phosphate O-acyltransferase | Glycerol-3-phosphate + fa11coa → CoA + 1-isoheptadecanoyl-sn-glycerol 3-phosphate | cytosol | 2.3.1.15 | - | -
isoheptadecanoyl-1-acylglycerol-3-phosphate O-acyltransferase | fa11coa + 1-isoheptadecanoyl-sn-glycerol 3-phosphate → CoA + 1,2-diisoheptadecanoyl-sn-glycerol 3-phosphate | cytosol | 2.3.1.51 | - | -
anteisoheptadecanoyl-glycerol-3-phosphate O-acyltransferase | Glycerol-3-phosphate + fa12coa → CoA + 1-anteisoheptadecanoyl-sn-glycerol 3-phosphate | cytosol | 2.3.1.15 | - | -
anteisoheptadecanoyl-1-acylglycerol-3-phosphate O-acyltransferase | fa12coa + 1-anteisoheptadecanoyl-sn-glycerol 3-phosphate → CoA + 1,2-dianteisoheptadecanoyl-sn-glycerol 3-phosphate | cytosol | 2.3.1.51 | - | -
isotetradecanoyl-glycerol-3-phosphate O-acyltransferase | Glycerol-3-phosphate + fa1coa → CoA + 1-isotetradecanoyl-sn-glycerol 3-phosphate | cytosol | 2.3.1.15 | - | -
isotetradecanoyl-1-acylglycerol-3-phosphate O-acyltransferase | fa1coa + 1-isotetradecanoyl-sn-glycerol 3-phosphate → CoA + 1,2-diisotetradecanoyl-sn-glycerol 3-phosphate | cytosol | 2.3.1.51 | - | -
isopentadecanoyl-glycerol-3-phosphate O-acyltransferase | Glycerol-3-phosphate + fa3coa → CoA + 1-isopentadecanoyl-sn-glycerol 3-phosphate | cytosol | 2.3.1.15 | - | -
isopentadecanoyl-1-acylglycerol-3-phosphate O-acyltransferase | fa3coa + 1-isopentadecanoyl-sn-glycerol 3-phosphate → CoA + 1,2-diisopentadecanoyl-sn-glycerol 3-phosphate | cytosol | 2.3.1.51 | - | -
anteisopentadecanoyl-glycerol-3-phosphate O-acyltransferase | Glycerol-3-phosphate + fa4coa → CoA + 1-anteisopentadecanoyl-sn-glycerol 3-phosphate | cytosol | 2.3.1.15 | - | -
anteisopentadecanoyl-1-acylglycerol-3-phosphate O-acyltransferase | fa4coa + 1-anteisopentadecanoyl-sn-glycerol 3-phosphate → CoA + 1,2-dianteisopentadecanoyl-sn-glycerol 3-phosphate | cytosol | 2.3.1.51 | - | -
isohexadecanoyl-glycerol-3-phosphate O-acyltransferase | Glycerol-3-phosphate + fa6coa → CoA + 1-isohexadecanoyl-sn-glycerol 3-phosphate | cytosol | 2.3.1.15 | - | -
isohexadecanoyl-1-acylglycerol-3-phosphate O-acyltransferase | fa6coa + 1-isohexadecanoyl-sn-glycerol 3-phosphate → CoA + 1,2-diisohexadecanoyl-sn-glycerol 3-phosphate | cytosol | 2.3.1.51 | - | -
fatty-acid-CoA ligase (octadecanoate transport via vectoral Co-A coupling) | ATP + CoA + H+ + ocdca → PPi + AMP + strcoa | cytosol | 6.2.1.3 | - | -
stearoyl-1-acylglycerol-3-phosphate O-acyltransferase | strcoa + 1-octadecanoyl-sn-glycerol 3-phosphate → CoA + 1,2-dioctadecanoyl-sn-glycerol 3-phosphate | cytosol | 2.3.1.51 | - | -
fatty-acid-CoA ligase (hexadecenoate transport via vectoral Co-A coupling) | ATP + CoA + H+ + hexadecenoate → PPi + AMP + Hexadecenoyl-CoA | cytosol | 6.2.1.3 | - | -
fatty-acid-CoA ligase (octadecenoate transport via vectoral Co-A coupling) | ATP + CoA + H+ + octadecenoate → PPi + AMP + Octadecenoyl-CoA | cytosol | 6.2.1.3 | - | -
Lysophospholipase L1 (2-acylglycerophosphotidate, n-C14:1) (periplasm) | H2O + 1-tetradec-7-enoyl-sn-glycerol 3-phosphate → H+ + Glycerol-3-phosphate + tetradecenoate | cytosol | 3.1.1.5 | - | -
fatty-acid-CoA ligase (tetradecenoate transport via vectoral Co-A coupling) | ATP + CoA + H+ + tetradecenoate → PPi + AMP + Tetradecenoyl-CoA | cytosol | 6.2.1.3 | - | -
1-tetradecanoyl-sn-glycerol 3-phosphate O-acyltransferase (n-C12:0) | Dodecanoyl-ACP + 1-dodecanoyl-sn-glycerol 3-phosphate → ACP + 1,2-didodecanoyl-sn-glycerol 3-phosphate | cytosol | 2.3.1.51 | - | -
Lysophospholipase L1 (2-acylglycerophosphotidate, n-C12:0) (periplasm) | H2O + 1-dodecanoyl-sn-glycerol 3-phosphate → H+ + Glycerol-3-phosphate + ddca | cytosol | 3.1.1.5 | - | -
fatty-acid-CoA ligase (dodecanoate transport via vectoral Co-A coupling) | ATP + CoA + H+ + ddca → PPi + AMP + Lauroyl-CoA | cytosol | 6.2.1.3 | - | -
Glycerone phosphate phosphohydrolase (alkaline optimum) | H2O + Glycerone-phosphate → Phosphate + H+ + Glycerone | cytosol | 3.1.3.1 | - | -
D-Galactose:NAD+ 1-oxidoreductase | NADH + Dulcose → NAD + 3 H+ + Galactose | cytosol | 1.1.1.21 | - | -
aldose-1-epimerase | beta D-Galactose ⇌ Galactose | cytosol | 5.1.3.3 | - | -
D-Galactose:NADP+ 1-oxidoreductase | NADPH + Dulcose → NADP + 3 H+ + Galactose | cytosol | 1.1.1.21 | - | -
sn-Glycero-3-phospho-1-inositol glycerophosphohydrolase | H2O + sn-glycero-3-Phospho-1-inositol → Glycerol-3-phosphate + L-Inositol | cytosol | 3.1.4.44, 3.1.4.46 | - | -
S-(5-deoxy-D-ribos-5-yl)-L-homocysteine homocysteine-lyase | H2O + S-Ribosylhomocysteine → D-Ribose + Homocysteine | cytosol | 4.4.1.21 | - | -
citrate hydro-lyase | Citrate ⇌ Isocitrate | cytosol | 4.2.1.3 | - | -
Cellobiose 2-epimerase | CELB ⇌ D-Glucosyl-D-mannose | cytosol | 5.1.3.11 | - | -
Lactose 6-phosphate galactohydrolase | H2O + Lactose-6-phosphate → Phosphate + H+ + LACT | cytosol | 3.2.1.23 | - | -
Lactose galactohydrolase | H2O + LACT → D-Glucose + Galactose | cytosol | 3.2.1.108, 3.2.1.23 | - | -
Amylomaltase (maltohexaose) | Maltose + Maltohexaose ⇌ D-Glucose + Maltoheptaose | cytosol | 2.4.1.25 | - | -
Glucokinase | ATP + D-Glucose → ADP + beta-D-Glucose 6-phosphate | cytosol | 2.7.1.2 | - | -
beta-glucosidase (methyl-alpha-D-glucoside) | H2O + alpha-Methyl-D-glucoside ⇌ D-Glucose + Methanol | cytosol | 3.2.1.21 | - | -
beta-glucosidase | H2O + beta-Methylglucoside ⇌ D-Glucose + Methanol | cytosol | 3.2.1.21 | - | -
Protein-L-glutamate-O4-methyl-ester acylhydrolase | H2O + Protein glutamate methyl ester ⇌ H+ + Methanol + Protein glutamate | cytosol | 3.1.1.61 | - | -
S-Adenosyl-L-methionine:protein-L-glutamate O-methyltransferase | S-Adenosyl-L-methionine + Protein glutamate → S-Adenosyl-homocysteine + Protein glutamate methyl ester | cytosol | 2.1.1.80 | - | -
Isomaltose 6-alpha-D-glucanohydrolase | H2O + Brachiose → 2 D-Glucose | cytosol | 3.2.1.10 | - | -
N-Acyl-O-acetylneuraminate O-acetylesterase | H2O + N-Acetyl-O-acetylneuraminate → Acetate + H+ + Neu5Ac | cytosol | 3.1.1.53 | - | -
ATP:kanamycin 3'-O-phosphotransferase | ATP + Kanamycin A → ADP + Kanamycin 3'-phosphate | cytosol | 2.7.1.95 | - | -
ATP:streptomycin 3''-adenylyltransferase | ATP + Streptomycin → PPi + 3''-Adenylylstreptomycin | cytosol | 2.7.7.47 | - | -
Purine nucleoside:orthophosphate ribosyltransferase | Phosphate + H+ + Nebularine ⇌ Purine + Ribose 1-phosphate | cytosol | 2.4.2.1 | - | -
Lactaldehyde:NAD+ 1-oxidoreductase | NADH + H+ + 2-Oxopropanal → NAD + Lactaldehyde | cytosol | 1.1.1.21 | - | -
Propane-1,2-diol:NAD+ 1-oxidoreductase | NADPH + H+ + Lactaldehyde → NADP + 1,2-Propanediol | cytosol | 1.1.1.21 | - | -
2-Acyl-sn-glycero-3-phosphocholine acylhydrolase | H2O + 3-Lysolecithin → Carboxylic acid + H+ + Glycerophosphocholine | cytosol | 3.1.1.5 | - | -
2-Propyn-1-al:NAD+ oxidoreductase | H2O + NAD + 2-Propyn-1-al → NADH + 2 H+ + Propynoate | cytosol | 1.2.1.3 | - | -
dTDPglucose 4-epimerase | dTDPglucose ⇌ dTDP-galactose | cytosol | 5.1.3.2 | - | -
2-Acetolactate methylmutase | 2-Oxo-3-hydroxyisovalerate → ALCTT | cytosol | 5.4.99.3, 1.1.1.86 | - | -
3'-Ribonucleotide phosphohydrolase | H2O + 3'-Ribonucleotide → Phosphate + H+ + Ribonucleoside | cytosol | 3.1.3.6 | - | -
Nucleoside-2',3'-cyclic-phosphate 3'-nucleotidohydrolase | H2O + 2',3'-Cyclic nucleotide → Nucleoside 3'-phosphate | cytosol | 3.1.4.16 | - | -
Galactosylglycerol galactohydrolase | H2O + Galactosylglycerol → Glycerol + Galactose | cytosol | 3.2.1.23 | - | -
Digalactosylceramide galactohydrolase | H2O + Digalactosylceramide → Galactose + Cerebroside | cytosol | 3.2.1.22 | - | -
N-Acetylmuramoyl-Ala amidohydrolase | H2O + N-Acetylmuramoyl-Ala ⇌ L-Alanine + N-Acetyl-D-muramoate | cytosol | 3.5.1.28 | - | -
N-Acetylmuramoyl-Ala amidohydrolase | H2O + N-Acetylmuramoyl-Ala ⇌ L-Alanine + N-Acetylmuramate | cytosol | 3.5.1.28 | - | -
3-Phospho-D-erythronate hydro-lyase | 3-Phospho-D-erythronate ⇌ H2O + Phosphoenol-4-deoxy-3-tetrulosonate | cytosol | 4.2.1.11 | - | -
(S)-4-Amino-5-oxopentanoate:NADP+ 5-oxidoreductase | NADP + Phosphate + L-Glutamate1-semialdehyde ⇌ NADPH + L-Glutamyl 1-phosphate | cytosol | 1.2.1.41 | - | -
Androstan-3alpha,17beta-diol:NAD+ oxidoreductase | NADH + H+ + Androstanolone → NAD + Androstan-3alpha,17beta-diol | cytosol | 1.1.1.53 | - | -
Glycoprotein-N-acetyl-D-glucosaminyl-phospho-D-mannose | H2O + Glycoprotein N-acetyl-D-glucosaminyl-phospho-D-mannose → N-Acetyl-D-glucosamine + Glycoprotein phospho-D-mannose | cytosol | 3.1.4.45 | - | -
beta-D-Galactopyranosyl-(13)-N-acetyl-D-hexosamine:phosphate | Phosphate + H+ + Lacto-N-biose ⇌ N-Acetyl-D-glucosamine + D-Galactose 1-phosphate | cytosol | 2.4.1.211 | - | -
D-galactose 1-phosphatase | H2O + D-Galactose 1-phosphate → Phosphate + H+ + Galactose | cytosol | 3.1.3.10 | - | -
Glycodeoxycholate amidohydrolase | H2O + Glycodeoxycholate ⇌ Glycine + Deoxycholate | cytosol | 3.5.1.24 | - | -
thiazole phosphate synthesis (xylulose 5-phosphate), yeast-specific | Glycine + H+ + L-Cysteine + D-Xylulose5-phosphate + O-Acetyl-L-homoserine → 3 H2O + CO2 + NH3 + Pyruvate + Acetate + GABA + 4-Methyl-5--2-phosphoethyl-thiazole | cytosol | - | - | -
Taurodeoxycholate amidohydrolase | H2O + Taurodeoxycholate ⇌ Taurine + Deoxycholate | cytosol | 3.5.1.24 | - | -
1-(1-Alkenyl)-sn-glycero-3-phosphocholine acylhydrolase | H2O + 1-Alkenylglycerophosphocholine → H+ + Glycerophosphocholine + Alkenate | cytosol | 3.1.1.5 | - | -
ATP:L-methione S-adenosyltransferase | H2O + ATP + Selenomethionine ⇌ Phosphate + PPi + Se-Adenosylselenomethionine | cytosol | 2.5.1.6 | - | -
dTDP-6-deoxy-L-mannose:NADP+ 4-oxidoreductase | NADPH + H+ + GDP-4-oxo-L-rhamnose → NADP + GDP-L-rhamnose | cytosol | 1.1.1.133 | - | -
rxn03282 | NAD + 5beta-Cholestane-3alpha,7alpha,26-triol ⇌ NADH + H+ + 3alpha,7alpha-Dihydroxy-5beta-cholestan-26-al | cytosol | 1.1.1.1 | - | -
3alpha,7alpha-Dihydroxy-5beta-cholestan-26-al:NAD+ oxidoreductase | H2O + NAD + 3alpha,7alpha-Dihydroxy-5beta-cholestan-26-al → NADH + 2 H+ + 3alpha,7alpha-Dihydroxy-5beta-cholestanate | cytosol | 1.2.1.3 | - | -
Selenocystathionine Lysteine-lyase (deaminating) | H2O + Selenocystathionine ⇌ NH3 + 2-Oxobutyrate + Selenocysteine | cytosol | 4.4.1.1 | - | -
Bilirubin beta-diglucuronide glucuronosohydrolase | 2 H2O + 4 H+ + Bilirubin-bisglucuronoside → 2 Glucuronate + D-Urobilinogen | cytosol | 3.2.1.31 | - | -
Bilirubin beta-diglucuronide glucuronosohydrolase | 2 H2O + 6 H+ + Bilirubin-bisglucuronoside + Donor ⇌ 2 Glucuronate + D-Urobilinogen + Oxidized donor | cytosol | 1.-.-.-, 3.2.1.31 | - | -
Undecaprenyl-diphospho-N-acetylmuramoyl-(N-acetylglucosamine)- | ATP + NH3 + Undecaprenyl-diphospho-N-acetylmuramoyl--N-acetylglucosamine-L-ala-D-glu-meso-2-6-diaminopimeloyl-D-ala-D-ala → ADP + Phosphate + H+ + Undecaprenyl-diphospho-N-acetylmuramoyl-(N-acetylglucosamine)-L-alanyl-D-glutaminyl-meso-2,6-diaminopimeloyl-D-alanyl-D-alanine | cytosol | 6.3.1.2 | - | -
Gal-beta1->3GalNAc-beta1->4Gal-beta1->4Glc-beta1->1'Cer | H2O + GA1 → Galactose + GA2 | cytosol | 3.2.1.23 | - | -
rxn03548 | trans-3-Chloro-2-propene-1-ol → 2 H+ + 3-Chloroallyl aldehyde | cytosol | 1.1.1.1 | - | -
ADPglucose:sn-glycerol-3-phosphate 2-beta-D-glucosyltransferase | H2O + 3-Chloroallyl aldehyde → 3 H+ + cis-3-Chloroacrylic acid | cytosol | 1.2.1.3 | - | -
rxn03549 | cis-3-Chloro-2-propene-1-ol → 2 H+ + 3-Chloroallyl aldehyde | cytosol | 1.1.1.1 | - | -
UDPMurAc(oyl-L-Ala-D-gamma-Glu-L-Lys-D-Ala-D-Ala):undecaprenyl- | Undecaprenylphosphate + UDP-N-acetylmuramoyl-L-alanyl-D-glutamyl-L-lysyl-D-alanyl-D-alanine ⇌ UMP + N-acetylmuramoyl-L-alanyl-D-glutamyl-L-lysyl-D-alanyl-D-alanine-diphosphoundecaprenol | cytosol | 2.7.8.13 | - | -
UDP-N-acetylglucosamine-N-acetylmuramyl-(pentapeptide)pyrophosphoryl-undecaprenol N-acetylglucosamine transferase | UDP-N-acetylglucosamine + N-acetylmuramoyl-L-alanyl-D-glutamyl-L-lysyl-D-alanyl-D-alanine-diphosphoundecaprenol ⇌ UDP + Undecaprenyl-diphospho-N-acetylmuramoyl-(N-acetylglucosamine)-L-alanyl-D-glutamyl-L-lysyl-D-alanyl-D-alanine | cytosol | 2.4.1.227 | - | -
Undecaprenyl-diphospho-N-acetylmuramoyl-(N-acetylglucosamine)- | ATP + NH3 + Undecaprenyl-diphospho-N-acetylmuramoyl-(N-acetylglucosamine)-L-alanyl-D-glutamyl-L-lysyl-D-alanyl-D-alanine → ADP + Phosphate + H+ + Undecaprenyl-diphospho-N-acetylmuramoyl-(N-acetylglucosamine)-L-alanyl-D-glutaminyl-L-lysyl-D-alanyl-D-alanine | cytosol | 6.3.1.2 | - | -
S-adenosyl-L-methionine:(E)-prop-1-ene-1,2,3-tricarboxylate | S-Adenosyl-L-methionine + trans-Aconitate → S-Adenosyl-homocysteine + (E)-3-(Methoxycarbonyl)pent-2-enedioate | cytosol | 2.1.1.144 | - | -